Menaquinone biosynthesis in Streptomyces cyaneogriseus subsp. noncyanogenus

Class: Quinol/quinone metabolism. Proteins placed by automatic annotation (unreviewed entries).

Sub-pathway: menaquinol from 1,4-dihydroxy-2-naphthoate
Step 2 of 2: demethylmenaquinone methyltransferase (EC 2.1.1.163). Genes: menG (TU94_19035, A0A0C5G4U2)
  a 2-demethylmenaquinol + S-adenosyl-L-methionine = a menaquinol + S-adenosyl-L-homocysteine + H(+) [RHEA:42640]

Not placed at a step:
Member: futalosine hydrolase (EC 3.2.2.26). Genes: mqnB (TU94_18475, A0A0C5GA50)
  futalosine + H2O = dehypoxanthine futalosine + hypoxanthine [RHEA:25904]
Member: aminodeoxyfutalosine synthase (EC 2.5.1.120). Genes: mqnE (TU94_18875, A0A0C5G3R9)
  3-[(1-carboxyvinyl)-oxy]benzoate + S-adenosyl-L-methionine + H2O = 6-amino-6-deoxyfutalosine + hydrogencarbonate + L-methionine + H(+) [RHEA:33075]
Member: cyclic dehypoxanthinyl futalosine synthase (EC 1.21.98.1). Genes: mqnC (TU94_19005, A0A0C5G4T7)
  dehypoxanthine futalosine + S-adenosyl-L-methionine = cyclic dehypoxanthinylfutalosinate + 5'-deoxyadenosine + L-methionine + H(+) [RHEA:33083]
Member: 5,8-dihydroxy-2-naphthoate synthase (EC 4.1.99.29). Genes: mqnD (TU94_18470, A0A0C5GBN6)
  cyclic dehypoxanthinylfutalosinate = 1,4-dihydroxy-6-naphthoate + dihydroxyacetone [RHEA:33087]
Member: chorismate dehydratase (EC 4.2.1.151). Genes: mqnA (TU94_18985, A0A0C5FT70)
  chorismate = 3-[(1-carboxyvinyl)-oxy]benzoate + H2O [RHEA:40051]
